A KEGG organism pathway
Organism: Caulobacter mirabilis (Prokaryotes > Bacteria > Alphaproteobacteria > Caulobacter)
Genes are placed on KEGG's reference pathway by orthology. The organism may not use every step.

Reaction sequence 1:
(1) L-Aspartate => Iminoaspartate. L-Aspartate + Oxygen <=> Iminoaspartate + Hydrogen peroxide (R00481, EC 1.4.3.16). Catalysed by L-aspartate oxidase: CSW64_03505.
(2) Iminoaspartate => Quinolinate. Quinolinate + 2 H2O + Orthophosphate <=> Iminoaspartate + Glycerone phosphate (R04292, EC 2.5.1.72). Catalysed by quinolinate synthase: CSW64_03510.
(3) Quinolinate => Nicotinate D-ribonucleotide. Nicotinate D-ribonucleotide + Diphosphate + CO2 <=> Quinolinate + 5-Phospho-alpha-D-ribose 1-diphosphate (R03348, EC 2.4.2.19). Catalysed by nicotinate-nucleotide pyrophosphorylase (carboxylating): nadC (CSW64_03490).
(4) Nicotinate D-ribonucleotide <=> Deamino-NAD+. ATP + Nicotinate D-ribonucleotide <=> Diphosphate + Deamino-NAD+ (R03005, EC 2.7.7.18). Catalysed by nicotinate-nucleotide adenylyltransferase: CSW64_01710.
(5) Deamino-NAD+ => NAD+. ATP + Deamino-NAD+ + L-Glutamine + H2O <=> AMP + Diphosphate + NAD+ + L-Glutamate (R00257, EC 6.3.5.1). Catalysed by NAD+ synthase (glutamine-hydrolysing): CSW64_01220.

Further reactions:
Succinate semialdehyde => Succinate. Succinate semialdehyde + NAD+ + H2O <=> Succinate + NADH + H+ (R00713, EC 1.2.1.16). Catalysed by succinate-semialdehyde dehydrogenase / glutarate-semialdehyde dehydrogenase: CSW64_06955.
Succinate semialdehyde => Succinate. Succinate semialdehyde + NADP+ + H2O <=> Succinate + NADPH + H+ (R00714, EC 1.2.1.16, 1.2.1.79). Catalysed by succinate-semialdehyde dehydrogenase / glutarate-semialdehyde dehydrogenase: CSW64_06955.
Nicotinate D-ribonucleotide => Nicotinate D-ribonucleoside. Nicotinate D-ribonucleotide + H2O <=> Nicotinate D-ribonucleoside + Orthophosphate (R03346, EC 3.1.3.5). Catalysed by 5'/3'-nucleotidase: CSW64_08590; 5'-nucleotidase / UDP-sugar diphosphatase: CSW64_09260.
Deamino-NAD+ => Nicotinate D-ribonucleotide. Deamino-NAD+ + H2O <=> AMP + Nicotinate D-ribonucleotide (R03004, EC 3.6.1.22, 3.6.1.9). Catalysed by NAD+ diphosphatase: CSW64_19220; nucleoside triphosphate diphosphatase: CSW64_11450.
NAD+ => Nicotinamide D-ribonucleotide. NAD+ + H2O <=> AMP + Nicotinamide D-ribonucleotide (R00103, EC 3.6.1.22, 3.6.1.9). Catalysed by NAD+ diphosphatase: CSW64_19220; nucleoside triphosphate diphosphatase: CSW64_11450.
Nicotinamide D-ribonucleotide <=> NAD+. ATP + Nicotinamide D-ribonucleotide <=> Diphosphate + NAD+ (R00137, EC 2.7.7.18). Catalysed by nicotinate-nucleotide adenylyltransferase: CSW64_01710.
NAD+ => NADP+. ATP + NAD+ <=> ADP + NADP+ (R00104, EC 2.7.1.23). Catalysed by NAD+ kinase: CSW64_14325.
NAD+ => Nicotinamide. NAD+ + Histone N6-acetyl-L-lysine + H2O <=> Nicotinamide + Histone-L-lysine + O-Acetyl-ADP-ribose + H+ (R10633, EC 2.3.1.286). Catalysed by NAD-dependent protein deacetylase/lipoamidase: CSW64_04840.
NAD+ => Nicotinamide. NAD+ + Protein N6-acetyl-L-lysine + H2O <=> Nicotinamide + Protein lysine + O-Acetyl-ADP-ribose + H+ (R10634, EC 2.3.1.286). Catalysed by NAD-dependent protein deacetylase/lipoamidase: CSW64_04840.
NAD+ <=> NADP+. NADPH + NAD+ + H+ <=> NADP+ + NADH + H+ (R13176, EC 7.1.1.1). Catalysed by proton-translocating NAD(P)+ transhydrogenase subunit alpha: CSW64_02520, CSW64_02525; proton-translocating NAD(P)+ transhydrogenase subunit beta: CSW64_02530.
Nicotinamide D-ribonucleotide <=> Nicotinamide. Nicotinamide D-ribonucleotide + Diphosphate <=> Nicotinamide + 5-Phospho-alpha-D-ribose 1-diphosphate (R01271, EC 2.4.2.12). Catalysed by nicotinamide phosphoribosyltransferase: CSW64_01885.
Nicotinamide D-ribonucleotide => Nicotinate D-ribonucleotide. Nicotinamide D-ribonucleotide + H2O <=> Nicotinate D-ribonucleotide + Ammonia (R02322, EC 3.5.1.42). Catalysed by nicotinamide-nucleotide amidase: CSW64_11515, CSW64_06250.
Nicotinamide D-ribonucleotide => Nicotinamide-beta-riboside. Nicotinamide D-ribonucleotide + H2O <=> Nicotinamide-beta-riboside + Orthophosphate (R02323, EC 3.1.3.5). Catalysed by 5'/3'-nucleotidase: CSW64_08590; 5'-nucleotidase / UDP-sugar diphosphatase: CSW64_09260.

Name of this pathway: Nicotinate and nicotinamide metabolism - Caulobacter mirabilis
KEGG pathway cmb00760
Class: Metabolism > Metabolism of cofactors and vitamins

Modules complete in this genome:
NAD biosynthesis, aspartate => quinolinate => NAD (M00115)
